Type V secretion system in Allochromatium vinosum DSM 180

Genome GCF_000025485.1 (Gammaproteobacteria); 1 of 4 orthologous groups present.

- TamB, Autotransporter translocation and assembly protein TamB (COG2911): ALVIN_RS06555 (WP_012970539.1, 1260 aa)
Not found in this genome: FhaC (COG2831), Hia (COG5295), EstA (COG5571)
